D-ribose degradation in Cryobacterium glaciale

Class: Carbohydrate metabolism. Proteins placed by automatic annotation (unreviewed entries).

Sub-pathway: D-ribose 5-phosphate from beta-D-ribopyranose
Step 2 of 2: ribokinase (EC 2.7.1.15). Genes: rbsK (E3O06_06425, A0A4R8V374)
  D-ribose + ATP = D-ribose 5-phosphate + ADP + H(+) [RHEA:13697]
